Pathway: procainamide pharmacodynamics pathway
Species: Ictidomys tridecemlineatus
Database: Rat Genome Database Pathway Ontology annotations
Description: The pathway of procainamide-target interaction and of the biochemical or physiological responses to drug. The drug is a class Ia antiarrhythmic drug that can also elicit serious cytotoxic effects.  Genetic variations can cause differences in the response of the organism to the drug.
Identifier: PW:0001860
Parent terms: is a procainamide drug pathway
Evidence codes: ISO sequence orthology

Genes annotated directly: ISO from SMPDB (59):
Tnnc1, Mylk, Kcnd3, Tnnt3, Cacna1g, Atp1b1, Kcnj11, Kcnip2, Dlg1, Kcnj2, Agtr1, Cacnb1, Itpr1, LOC101966280, Tnni3, Atp2a2, Ryr2, Kcna5, Fxyd2, Kcnk1, Tnni1, Atp1b3, Prkar1a, Kcnh2, Snta1,
Kcne2, Kcnq1, Tnnc2, Kcnj3, Tpm1, LOC101966570, Tnnt1, Adrb1, Kcnj8, Cacna1h, Calm1, Atp1b4, Cacna1c, Atp1b2, Tnnt2, Sntb1, Cacna2d2, Slc8a1, Prkaca, Abcc8, Kcnj4, Abcc9, Hcn4, Pln, Scn5a,
Kcne1, Atp1a1, Tpm2, Kcnj5, Atp1a3, Chrm2, Plcb1, Sntb2, Tnni2
